Pathway: Nicotinate and nicotinamide metabolism - Sulfuricurvum kujiense
KEGG pathway sku00760
Organism: Sulfuricurvum kujiense (Prokaryotes > Bacteria > Campylobacterota > Sulfuricurvum)
The steps and any description are KEGG's general ones. This genome's genes are matched to them by orthology.
Only part of this genome's gene assignments is listed here.
Class: Metabolism > Metabolism of cofactors and vitamins

NAD biosynthesis, aspartate => quinolinate => NAD (module M00115, complete in this genome):
1. L-Aspartate => Iminoaspartate. L-Aspartate + Oxygen <=> Iminoaspartate + Hydrogen peroxide (R00481, EC 1.4.3.16). Catalysed by L-aspartate oxidase: Sulku_0329.
2. Iminoaspartate => Quinolinate. Quinolinate + 2 H2O + Orthophosphate <=> Iminoaspartate + Glycerone phosphate (R04292, EC 2.5.1.72). Catalysed by quinolinate synthase: Sulku_0439.
3. Quinolinate => Nicotinate D-ribonucleotide. Nicotinate D-ribonucleotide + Diphosphate + CO2 <=> Quinolinate + 5-Phospho-alpha-D-ribose 1-diphosphate (R03348, EC 2.4.2.19). Catalysed by nicotinate-nucleotide pyrophosphorylase (carboxylating): Sulku_0440.
4. Nicotinate D-ribonucleotide <=> Deamino-NAD+. ATP + Nicotinate D-ribonucleotide <=> Diphosphate + Deamino-NAD+ (R03005, EC 2.7.7.18). Catalysed by nicotinate-nucleotide adenylyltransferase: Sulku_0286.
5. Deamino-NAD+ => NAD+. ATP + Deamino-NAD+ + Ammonia <=> AMP + Diphosphate + NAD+ (R00189, EC 6.3.1.5). Catalysed by NAD+ synthase: Sulku_1580.

Further reactions:
- Nicotinate D-ribonucleotide => Nicotinate D-ribonucleoside. Nicotinate D-ribonucleotide + H2O <=> Nicotinate D-ribonucleoside + Orthophosphate (R03346, EC 3.1.3.5). Catalysed by 5'-nucleotidase: Sulku_1710; 5'/3'-nucleotidase: 5'-nucleotidase (Sulku_0557).
- Nicotinamide D-ribonucleotide <=> NAD+. ATP + Nicotinamide D-ribonucleotide <=> Diphosphate + NAD+ (R00137, EC 2.7.7.18). Catalysed by nicotinate-nucleotide adenylyltransferase: Sulku_0286.
- NAD+ => NADP+. ATP + NAD+ <=> ADP + NADP+ (R00104, EC 2.7.1.23). Catalysed by NAD+ kinase: Sulku_1436.
- NAD+ => Nicotinamide. NAD+ + Histone N6-acetyl-L-lysine + H2O <=> Nicotinamide + Histone-L-lysine + O-Acetyl-ADP-ribose + H+ (R10633, EC 2.3.1.286). Catalysed by NAD-dependent protein deacetylase/lipoamidase: Sulku_0813.
- NAD+ => Nicotinamide. NAD+ + Protein N6-acetyl-L-lysine + H2O <=> Nicotinamide + Protein lysine + O-Acetyl-ADP-ribose + H+ (R10634, EC 2.3.1.286). Catalysed by NAD-dependent protein deacetylase/lipoamidase: Sulku_0813.
- Nicotinamide D-ribonucleotide => Nicotinate D-ribonucleotide. Nicotinamide D-ribonucleotide + H2O <=> Nicotinate D-ribonucleotide + Ammonia (R02322, EC 3.5.1.42). Catalysed by nicotinamide-nucleotide amidase: Sulku_0785.
- Nicotinamide D-ribonucleotide => Nicotinamide-beta-riboside. Nicotinamide D-ribonucleotide + H2O <=> Nicotinamide-beta-riboside + Orthophosphate (R02323, EC 3.1.3.5). Catalysed by 5'-nucleotidase: Sulku_1710; 5'/3'-nucleotidase: 5'-nucleotidase.

Modules complete in this genome:
- NAD biosynthesis, aspartate => quinolinate => NAD (M00115)
